Tyrosine, Tryptophan, and Phenylalanine Metabolism in Erythrobacter longus DSM 6997
Subsystem of EMBL GEMs Erythrobacter longus DSM 6997, a genome-scale metabolic model of Erythrobacter longus DSM 6997. It holds 21 reactions and 21 genes.
The model file names no subsystems; reactions are grouped by the subsystem or pathway that their identifiers have in BiGG, VMH, KEGG or MetaCyc, so a group may be only a fragment of its pathway.

- D-Erythrose 4-phosphate + H2O + Phosphoenolpyruvate -> 2-Dehydro-3-deoxy-D-arabino-heptonate 7-phosphate + Phosphate in the cytosol. 3-deoxy-D-arabino-heptulosonate 7-phosphate synthetase (EC 2.5.1.54), encoded by WP_034958231.1.
- 2-Dehydro-3-deoxy-D-arabino-heptonate 7-phosphate -> 3-Dehydroquinate + Phosphate in the cytosol. 3-dehydroquinate synthase (EC 4.2.3.4), encoded by WP_034957475.1 or WP_081853157.1.
- 3-Dehydroquinate -> 3-Dehydroshikimate + H2O in the cytosol. 3-dehydroquinate dehydratase, irreversible (EC 4.2.1.10), encoded by WP_034957633.1 or WP_034959199.1.
- 3-Dehydroshikimate + H+ + Nicotinamide adenine dinucleotide phosphate - reduced <-> Nicotinamide adenine dinucleotide phosphate + Shikimate in the cytosol. Shikimate dehydrogenase (EC 1.1.1.282), encoded by WP_034960591.1.
- ATP + Shikimate -> ADP + H+ + Shikimate 5-phosphate in the cytosol. Shikimate kinase (EC 2.7.1.71), encoded by WP_034957475.1.
- Phosphoenolpyruvate + Shikimate 5-phosphate <-> 5-O-(1-Carboxyvinyl)-3-phosphoshikimate + Phosphate in the cytosol. 3-phosphoshikimate 1-carboxyvinyltransferase (EC 2.5.1.19), encoded by WP_034958014.1.
- 5-O-(1-Carboxyvinyl)-3-phosphoshikimate -> Chorismate + Phosphate in the cytosol. Chorismate synthase (EC 4.2.3.5), encoded by WP_034962049.1.
- Chorismate + L-Glutamine -> Anthranilate + L-Glutamate + H+ + Pyruvate in the cytosol. Anthranilate synthase (EC 4.1.3.27), encoded by WP_034958802.1 and WP_034958804.1.
- Anthranilate + 5-Phospho-alpha-D-ribose 1-diphosphate -> Diphosphate + N-(5-Phospho-D-ribosyl)anthranilate in the cytosol. Anthranilate phosphoribosyltransferase (EC 2.4.2.18), encoded by WP_034957768.1.
- N-(5-Phospho-D-ribosyl)anthranilate -> 1-(2-Carboxyphenylamino)-1-deoxy-D-ribulose 5-phosphate in the cytosol. Phosphoribosylanthranilate isomerase (irreversible) (EC 5.3.1.24), encoded by WP_034958039.1.
- 1-(2-Carboxyphenylamino)-1-deoxy-D-ribulose 5-phosphate + H+ -> C'-(3-Indolyl)-glycerol 3-phosphate + CO2 + H2O in the cytosol. Indole-3-glycerol-phosphate synthase (EC 4.1.1.48), encoded by WP_034957769.1.
- C'-(3-Indolyl)-glycerol 3-phosphate + L-Serine -> Glyceraldehyde 3-phosphate + H2O + L-Tryptophan in the cytosol. Tryptophan synthase (indoleglycerol phosphate) (EC 4.2.1.20), encoded by WP_034958041.1 and WP_034958888.1.
- C'-(3-Indolyl)-glycerol 3-phosphate -> Glyceraldehyde 3-phosphate + Indole in the cytosol. Tryptophan synthase (indoleglycerol phosphate) (EC 4.2.1.20), encoded by WP_034958041.1.
- Indole + L-Serine -> H2O + L-Tryptophan in the cytosol. Tryptophan synthase (indole) (EC 4.2.1.20), encoded by WP_034958888.1.
- 2-Oxoglutarate + L-Phenylalanine <-> L-Glutamate + Phenylpyruvate in the cytosol. Phenylalanine transaminase (EC 2.6.1.9), encoded by WP_034960891.1 or WP_034961104.1.
- 2-Oxoglutarate + L-Tyrosine <-> 3-(4-Hydroxyphenyl)pyruvate + L-Glutamate in the cytosol. Tyrosine transaminase (EC 2.6.1.1, 2.6.1.5, 2.6.1.57), encoded by WP_034960891.1 or WP_034961104.1.
- Coenzyme A + Phenylpyruvate + Ferredoxin (oxidized form 4:2) <-> CO2 + H+ + Phenylacetyl-CoA + Ferredoxin (reduced form 4:2) in the cytosol. Indolepyruvate ferredoxin oxidoreductase (phenylpyvurate), no gene assigned.
- Chorismate -> Prephenate in the cytosol. Chorismate mutase (EC 5.4.99.5), encoded by WP_034959175.1.
- Nicotinamide adenine dinucleotide + Prephenate -> 3-(4-Hydroxyphenyl)pyruvate + CO2 + Nicotinamide adenine dinucleotide - reduced in the cytosol. Prephenate dehydrogenase (EC 1.3.1.12), encoded by WP_034958014.1 or WP_034959175.1 or WP_034961102.1.
- H+ + Prephenate -> CO2 + H2O + Phenylpyruvate in the cytosol. Prephenate dehydratase (EC 4.2.1.91), encoded by WP_034962031.1.
- H+ + Indolepyruvate <-> CO2 + Indole 3 acetaldehyde in the cytosol. Indole 3 pyruvate decarboxylase (EC 4.1.1.74), encoded by WP_034960260.1.

Genes: WP_034957768.1, WP_034958802.1, WP_034958804.1, WP_034959175.1, WP_034962049.1, WP_034958231.1, WP_034957475.1, WP_081853157.1, WP_034957633.1, WP_034959199.1, WP_034957769.1, WP_034960260.1, WP_034960891.1, WP_034961104.1, WP_034958014.1, WP_034961102.1, WP_034962031.1, WP_034958039.1, WP_034960591.1, WP_034958041.1, WP_034958888.1